One subsystem of AGORA2 Paeniclostridium sordellii W2948, a genome-scale metabolic model of Paeniclostridium sordellii W2948, version 2.01: 4 reactions and 4 genes.
Reactions are grouped by the subsystem they have in other AGORA2 strains.

- L-arginine + H2O → Ornithine + Urea in the cytoplasm. Arginase (EC 3.5.3.1), encoded by Paeniclostridium_sordellii_W2948__.RAST.CDS.2636.
- Carbamoyl phosphate + Ornithine ⇌ L-citrulline + H+ + phosphate in the cytoplasm. ornithine carbamoyltransferase (EC 2.1.3.3), encoded by Paeniclostridium_sordellii_W2948__.RAST.CDS.1999 or Paeniclostridium_sordellii_W2948__.RAST.CDS.104.
- L-Glutamate 5-semialdehyde → 1-Pyrroline-5-carboxylate + H2O + H+ in the cytoplasm. L-Glutamate 5-Semialdehyde Dehydratase (Spontaneous), no gene assigned.
- S-Adenosylmethioninamine + Putrescine → 5-Methylthioadenosine + H+ + Spermidine in the cytoplasm. Spermidine Synthase (EC 2.5.1.16), encoded by Paeniclostridium_sordellii_W2948__.RAST.CDS.1990.

Subsystem: Urea cycle